Glycogen biosynthesis in Pedobacter africanus

Class: Glycan biosynthesis. Proteins placed by automatic annotation (unreviewed entries).

Member: starch synthase (EC 2.4.1.21). Genes: glgA (SAMN04488524_0723, A0A1W1ZHH7)
  [(1->4)-alpha-D-glucosyl](n) + ADP-alpha-D-glucose = [(1->4)-alpha-D-glucosyl](n+1) + ADP + H(+) [RHEA:18189]
Other members. Genes: glgB (SAMN04488524_0912, A0A1W1ZQB9)
